Pathway: Nucleotide excision repair - Schlesneria sp. DSM 10557
KEGG pathway schl03420
Organism: Schlesneria sp. DSM 10557 (Prokaryotes > Bacteria > Planctomycetota > Schlesneria)
Genes are placed on KEGG's reference pathway by orthology. The organism may not use every step.
Only part of this genome's gene assignments is listed here.
Class: Genetic Information Processing > Replication and repair

## Genes
ligA (QJS52_21860): DNA ligase (NAD+) [K01972; EC 6.5.1.2]
polA (QJS52_01795): DNA polymerase I [K02335; EC 2.7.7.7]
uvrB (QJS52_09065): excinuclease ABC subunit B [K03702]
mfd (QJS52_10595): transcription-repair coupling factor (superfamily II helicase) [K03723; EC 5.6.2.4]
